MapMan bin: Cell wall organisation > pectin > rhamnogalacturonan II > biosynthesis > 2-keto-3-deoxymanno-octulosonic acid (KDO) biosynthesis > D-arabinose-5-phosphate isomerase
Species: Panicum hallii
Database: MapMan bin assignment (PLAZA 5.0)
Identifier: 21.3.3.1.2.1
Parent bin: Cell wall organisation > pectin > rhamnogalacturonan II > biosynthesis > 2-keto-3-deoxymanno-octulosonic acid (KDO) biosynthesis

Genes assigned to this bin (1):
- Pahal.1G042500
